# Glycerolipid metabolism - Tepidanaerobacter acetatoxydans Re1
KEGG pathway tae00561
Organism: Tepidanaerobacter acetatoxydans Re1 (Prokaryotes > Bacteria > Clostridia > Tepidanaerobacter)
The steps and any description are KEGG's general ones. This genome's genes are matched to them by orthology.
Class: Metabolism > Lipid metabolism

Reactions:
  1-Acyl-sn-glycerol 3-phosphate => Phosphatidate. Phosphatidate + CoA <=> 1-Acyl-sn-glycerol 3-phosphate + Acyl-CoA (R02241, EC 2.3.1.51). Catalysed by 1-acyl-sn-glycerol-3-phosphate acyltransferase: TepiRe1_0170, TepiRe1_1455.
  Glycerol => sn-Glycerol 3-phosphate. ATP + Glycerol <=> ADP + sn-Glycerol 3-phosphate (R00847, EC 2.7.1.30). Catalysed by glycerol kinase: glpK (TepiRe1_0624), glpK (TepiRe1_2381).
  Acyl phosphate + sn-Glycerol 3-phosphate => 1-Acyl-sn-glycerol 3-phosphate. Acyl phosphate + sn-Glycerol 3-phosphate <=> 1-Acyl-sn-glycerol 3-phosphate + Orthophosphate (R12241, EC 2.3.1.275). Catalysed by acyl phosphate:glycerol-3-phosphate acyltransferase: plsY (TepiRe1_0620).
  1,2-Diacyl-sn-glycerol => Phosphatidate. ATP + 1,2-Diacyl-sn-glycerol <=> ADP + Phosphatidate (R02240, EC 2.7.1.107). Catalysed by diacylglycerol kinase (ATP): TepiRe1_1213.
  1,2-Diacyl-sn-glycerol => 1,2-Diacyl-3-alpha-D-glucosyl-sn-glycerol. UDP-glucose + 1,2-Diacyl-sn-glycerol <=> UDP + 1,2-Diacyl-3-alpha-D-glucosyl-sn-glycerol (R10850, EC 2.4.1.337). Catalysed by 1,2-diacylglycerol 3-alpha-glucosyltransferase: TepiRe1_2318.
  Glycerone => Glycerone phosphate. Phosphoenolpyruvate + Glycerone <=> Pyruvate + Glycerone phosphate (R01012, EC 2.7.1.121). Catalysed by phosphoenolpyruvate---glycerone phosphotransferase subunit DhaK: dhaK (TepiRe1_0630), dhaK (TepiRe1_2389); phosphoenolpyruvate---glycerone phosphotransferase subunit DhaL: dhaL (TepiRe1_0631), dhaL (TepiRe1_2388); phosphoenolpyruvate---glycerone phosphotransferase subunit DhaM: TepiRe1_0632.
  D-Glyceraldehyde <=> D-Glycerate. D-Glyceraldehyde + NAD+ + H2O <=> D-Glycerate + NADH + H+ (R01752, EC 1.2.1.3). Catalysed by aldehyde dehydrogenase (NAD+): aldB (TepiRe1_0142).
  D-Glycerate => 2-Phospho-D-glycerate. D-Glycerate + ATP <=> 2-Phospho-D-glycerate + ADP (R08572, EC 2.7.1.165). Catalysed by glycerate 2-kinase: garK (TepiRe1_2304).
  Acyl-[acyl-carrier protein] => Acyl phosphate. Acyl-[acyl-carrier protein] + Orthophosphate <=> Acyl phosphate + Acyl-carrier protein (R12240, EC 2.3.1.274). Catalysed by phosphate acyltransferase: plsX (TepiRe1_1296).

Compounds on the reference map, across all species:
UDP-glucose; Acyl-CoA; sn-Glycerol 3-phosphate; D-Glucose 1-phosphate; Glycerone phosphate; Glycerol; Fatty acid; Acyl-[acyl-carrier protein]; Glycerone; 3-Phospho-D-glycerate; D-Glycerate; Phosphatidate; Triacylglycerol; D-Glyceraldehyde; 2-Phospho-D-glycerate; 1,2-Diacyl-sn-glycerol; 1-Acyl-sn-glycerol 3-phosphate; 3-Hydroxypropanal; 1-Acylglycerol; Acyl phosphate; Propane-1,3-diol; 1,2-Diacyl-3-beta-D-galactosyl-sn-glycerol; 3-D-Glucosyl-1,2-diacylglycerol; 2-Acyl-3-O-(beta-D-galactosyl)-sn-glycerol; 1,2-Diacyl-3-[3-(alpha-D-N-acetylneuraminyl)-beta-D-galactosyl]-sn-glycerol; 3-beta-D-Galactosyl-sn-glycerol; Digalactosyl-diacylglycerol; Acyl1-monogalactosyl-diacylglycerol; Diglucosyldiacylglycerol; Glycerophosphoglycoglycerolipid; Lipoteichoic acid; 1,2-Diacyl-3-alpha-D-glucosyl-sn-glycerol; alpha-Kojibiosyldiacylglycerol; UDP-6-sulfoquinovose; Sulfoquinovosyldiacylglycerol; Glycerophosphoglycoglycerolipid; Lipoteichoic acid; 1,2-Diacyl-3-O-[beta-D-galactosyl-(1->6)-beta-D-galactosyl]-sn-glycerol

Related pathways:
  Glycolysis / Gluconeogenesis; Glycerophospholipid metabolism
